One subsystem of phaeogem Aureococcus anophagefferens, a genome-scale metabolic model of Aureococcus anophagefferens: 4 reactions and 11 genes.

reaction | equation | compartment | EC | gene rule | PMID
phosphopantothenate--cysteine ligase | L-cysteine + CTP + (R)-4'-phosphopantothenate -> (R)-4'-phosphopantothenoyl-L-cysteine + diphosphate + CMP + H+ | cytosol | - | (EGB04861) or (EGB06494) | -
N-[(R)-4'-Phosphopantothenoyl]-L-cysteine carboxy-lyase | H+ + (R)-4'-phosphopantothenoyl-L-cysteine -> 4'-phosphopantetheine + CO2 | cytosol | - | (EGB04584) or (EGB04861) or (EGB07199) or (EGB12696) or (EGB03265) or (EGB05930) | -
ATP:pantetheine-4'-phosphate adenylyltransferase | H+ + 4'-phosphopantetheine + ATP -> 3'-dephospho-CoA + diphosphate | cytosol | - | (EGB10468) or (EGB05290) | -
ATP:dephospho-CoA 3'-phosphotransferase | 3'-dephospho-CoA + ATP -> CoA + ADP + H+ | cytosol | - | (EGB10468) or (EGB10434) or (EGB11687) | -

Genes: EGB10468, EGB10434, EGB11687, EGB04584, EGB04861, EGB07199, EGB12696, EGB03265, EGB05930, EGB06494, EGB05290

Subsystem: coenzyme A biosynthesis I (prokaryotic)